Prephenate biosynthesis in Pueribacillus theae

Class: Metabolic intermediate biosynthesis. Proteins placed by automatic annotation (unreviewed entries).

Sub-pathway: prephenate from chorismate
Step 1 of 1: chorismate mutase (EC 5.4.99.5). Genes: aroH (DCC39_06090, A0A2U1K4B2)
  chorismate = prephenate [RHEA:13897]
